RNA processing > RNA surveillance > exosome complex > EXO9 core complex > component RRP41
Asparagus officinalis, MapMan bin assignment (PLAZA 5.0)

Identifier: 16.4.1.1.2
Parent bin: RNA processing > RNA surveillance > exosome complex > EXO9 core complex

Genes assigned to this bin (2):
- evm.TU.AsparagusV1_06.470.V1.1
- evm.TU.AsparagusV1_06.1128.V1.1
